One subsystem of EMBL GEMs Leptospira wolbachii serovar Codice str CDC, a genome-scale metabolic model of Leptospira wolbachii serovar Codice str CDC: 3 reactions and 2 genes.
The model file names no subsystems; reactions are grouped by the subsystem or pathway that their identifiers have in BiGG, VMH, KEGG or MetaCyc, so a group may be only a fragment of its pathway.

reaction | equation | compartment | EC | gene rule | PMID
Carboxylic acid dissociation | CO2 + H2O <-> Carbonic acid | cytosol | - | WP_015682381.1 | -
Ferredoxin-nitrate reductase | 2 H+ + Nitrate + 2 Reduced ferredoxin -> H2O + Nitrite + 2 Oxidized ferredoxin | cytosol | 1.7.7.2 | WP_015679737.1 | -
Nitrite Reductase (Ubiquinole-8, periplasm) | 3 Ubiquinol-8 [cytosol] + 2 H+ [periplasm] + Nitrite [periplasm] -> 3 Ubiquinone-8 [cytosol] + 2 H2O [periplasm] + Ammonium [periplasm] | several | - | - | -

Subsystem: Nitrogen metabolism